Methionine biosynthesis in Piscirickettsia salmonis LF-89 ATCC VR-1361

Genome GCF_000300295.4 (Gammaproteobacteria); 3 of 10 orthologous groups present.

- ThrA, Homoserine dehydrogenase (COG0460; EC 1.1.1.3): PSLF89_RS23395 (WP_017377782.1, 822 aa)
  (1) L-homoserine + NAD(+) = L-aspartate 4-semialdehyde + NADH + H(+). (2) L-homoserine + NADP(+) = L-aspartate 4-semialdehyde + NADPH + H(+)
- MET17, O-acetylhomoserine sulfhydrylase (COG2873; EC 2.5.1.49): PSLF89_RS21955 (WP_017377301.1, 451 aa)
  O-acetyl-L-homoserine + methanethiol = L-methionine + acetate + H(+)
- MetK, S-adenosylmethionine synthetase (COG0192; EC 2.5.1.6): PSLF89_RS20390 (WP_017376003.1, 386 aa)
  L-methionine + ATP + H2O = S-adenosyl-L-methionine + phosphate + diphosphate
Not found in this genome: MetA (COG1897), MetC (COG0626), MET2 (COG2021), MetE (COG0620), MetH1 (COG0646), MetH2 (COG1410), MetK2 (COG1812)
